# Treponema ruminis RU1

Carbohydrate-active enzymes of this genome, by CAZy family (locus or protein name [GenBank protein]).
Taxonomy ID: 744515
Lineage: cellular organisms; Bacteria; Pseudomonadati; Spirochaetota; Spirochaetia; Spirochaetales; Treponemataceae; Treponema
Glycoside Hydrolases (GH) in 45 proteins; GlycosylTransferases (GT) in 22 proteins; Polysaccharide Lyases (PL) in 2 proteins; Carbohydrate Esterases (CE) in 6 proteins; Carbohydrate-Binding Modules (CBM) in 17 proteins

GH2
  DYE50_11440 [QSI03180.1]
GH3
  DYE50_02020 [QSI01359.1]
  DYE50_03475 [QSI01639.1]
  DYE50_08755 [QSI02656.1]
  DYE50_11250 [QSI03143.1]
  DYE50_10000 [QSI02896.1]
GH5
  DYE50_07215 [QSI02355.1]
  DYE50_03600 [QSI01664.1]
  DYE50_11490 [QSI03188.1]
GH10
  DYE50_00070 [QSI00976.1]
GH13
  DYE50_09185 [QSI02738.1]
  DYE50_11525 [QSI03195.1]
  DYE50_02370 [QSI01425.1]
  DYE50_10835 [QSI03061.1]
  DYE50_11520 [QSI03194.1]
  DYE50_08880 [QSI02681.1]
  DYE50_09215 [QSI02744.1]
GH16
  DYE50_03870 [QSI01717.1]
GH16+CBM4+CBM4+CBM4
  DYE50_11495 [QSI03189.1]
GH23
  DYE50_01895 [QSI01335.1]
  DYE50_07860 [QSI02481.1]
  DYE50_10805 [QSI03055.1]
GH28
  DYE50_12000 [QSI03288.1]
GH31
  DYE50_02310 [QSI01413.1]
GH32
  DYE50_00830 [QSI01126.1]
  DYE50_00860 [QSI01132.1]
GH35
  DYE50_03705 [QSI01685.1]
GH36
  DYE50_07900 [QSI02489.1]
GH43+CBM91
  DYE50_09265 [QSI02754.1]
GH53+CBM61
  DYE50_04320 [QSI01800.1]
GH57
  DYE50_03325 [QSI01609.1]
  DYE50_06865 [QSI02287.1]
GH65
  DYE50_08885 (PgmB) [QSI02682.1]
GH77
  DYE50_10830 (MalQ) [QSI03060.1]
  DYE50_09430 (MalQ) [QSI02786.1]
GH88
  DYE50_12220 [QSI03331.1]
GH94
  DYE50_04315 [QSI01799.1]
GH105
  DYE50_09225 [QSI02746.1]
GH149
  DYE50_11515 [QSI03193.1]
GHnc
  DYE50_08125 [QSI02534.1]
  DYE50_11295 [QSI03152.1]
GT2
  DYE50_04710 [QSI01875.1]
  DYE50_06320 [QSI02185.1]
GT4
  DYE50_06335 [QSI02188.1]
  DYE50_04575 [QSI01848.1]
  DYE50_06350 [QSI02191.1]
  DYE50_04565 [QSI01846.1]
  DYE50_04715 [QSI01876.1]
  DYE50_06310 [QSI02183.1]
  DYE50_04570 [QSI01847.1]
  DYE50_04695 [QSI01872.1]
  DYE50_08010 [QSI02511.1]
  DYE50_07120 [QSI02336.1]
GT5
  DYE50_04820 [QSI01897.1]
GT8
  DYE50_06340 [QSI02189.1]
GT26
  DYE50_02275 [QSI01406.1]
GT28
  DYE50_04490 (MurG) [QSI01832.1]
GT35
  DYE50_00440 [QSI01049.1]
GT51
  DYE50_07395 [QSI02390.1]
  DYE50_08115 [QSI02532.1]
GT104
  DYE50_11315 [QSI03156.1]
GT119
  DYE50_06625 [QSI02245.1]
  DYE50_03375 [QSI01619.1]
PL9
  DYE50_02030 [QSI01361.1]
  DYE50_12275 [QSI03342.1]
CE4
  DYE50_02215 [QSI01394.1]
CE8+CE12
  DYE50_08385 [QSI02582.1]
CE12
  DYE50_00455 [QSI01052.1]
  DYE50_02795 [QSI01508.1]
CE15
  DYE50_12040 [QSI03296.1]
CBM26+GH13
  DYE50_11535 [QSI03197.1]
CBM34+GH13
  DYE50_09175 [QSI02736.1]
CBM41+CBM48+GH13
  DYE50_09220 [QSI02745.1]
CBM48
  DYE50_09205 [QSI02742.1]
CBM48+GH13
  DYE50_00435 (GlgX) [QSI01048.1]
CBM50
  DYE50_00550 [QSI01070.1]
  DYE50_01900 [QSI01336.1]
  DYE50_08105 [QSI02530.1]
CBM50+CBM50
  DYE50_10510 [QSI02996.1]
  DYE50_09935 [QSI02885.1]
  DYE50_08370 [QSI02579.1]
CBM107
  DYE50_12270 [QSI03341.1]
  DYE50_02035 [QSI01362.1]